# Biotin metabolism - Paenibacillus chitinolyticus
KEGG pathway pchi00780
Organism: Paenibacillus chitinolyticus (Prokaryotes > Bacteria > Bacilli > Paenibacillus)
Derived from the reference map by orthology, which does not show that the pathway is active here.
Class: Metabolism > Metabolism of cofactors and vitamins

[Pimeloyl-ACP biosynthesis, BioC-BioH pathway, malonyl-ACP => pimeloyl-ACP (module M00572, complete in this genome)]
Step 1: Malonyl-[acyl-carrier protein] => Malonyl-[acp] methyl ester. S-Adenosyl-L-methionine + Malonyl-[acyl-carrier protein] <=> S-Adenosyl-L-homocysteine + Malonyl-[acp] methyl ester (R09543, EC 2.1.1.197). Catalysed by malonyl-CoA O-methyltransferase: PC41400_15345.
Step 2: Malonyl-[acp] methyl ester => 3-Ketoglutaryl-[acp] methyl ester. Malonyl-[acp] methyl ester + Malonyl-[acyl-carrier protein] <=> 3-Ketoglutaryl-[acp] methyl ester + CO2 + Acyl-carrier protein (R10115, EC 2.3.1.179). Catalysed by 3-oxoacyl-[acyl-carrier-protein] synthase II: PC41400_06620, PC41400_13835, fabF (PC41400_20320), fabF (PC41400_21885).
Step 3: 3-Ketoglutaryl-[acp] methyl ester => 3-Hydroxyglutaryl-[acp] methyl ester. 3-Ketoglutaryl-[acp] methyl ester + NADPH + H+ <=> 3-Hydroxyglutaryl-[acp] methyl ester + NADP+ (R10116, EC 1.1.1.100). Catalysed by 3-oxoacyl-[acyl-carrier protein] reductase: PC41400_01255, PC41400_01385, PC41400_01460, PC41400_06635, PC41400_09525, PC41400_15425, PC41400_15995, PC41400_16095, PC41400_19580, PC41400_21100, PC41400_21895, fabG (PC41400_25545).
Step 4: 3-Hydroxyglutaryl-[acp] methyl ester => Enoylglutaryl-[acp] methyl ester. 3-Hydroxyglutaryl-[acp] methyl ester <=> Enoylglutaryl-[acp] methyl ester + H2O (R10117, EC 4.2.1.59). Catalysed by 3-hydroxyacyl-[acyl-carrier-protein] dehydratase: fabZ (PC41400_02560), PC41400_06540, PC41400_06545.
Step 5: Enoylglutaryl-[acp] methyl ester => Glutaryl-[acp] methyl ester. Enoylglutaryl-[acp] methyl ester + NADPH + H+ <=> Glutaryl-[acp] methyl ester + NADP+ (R10118, EC 1.3.1.10). Catalysed by enoyl-[acyl-carrier protein] reductase I: PC41400_27540.
Step 6: Glutaryl-[acp] methyl ester => 3-Ketopimeloyl-[acp] methyl ester. Glutaryl-[acp] methyl ester + Malonyl-[acyl-carrier protein] <=> 3-Ketopimeloyl-[acp] methyl ester + CO2 + Acyl-carrier protein (R10119, EC 2.3.1.179). Catalysed by 3-oxoacyl-[acyl-carrier-protein] synthase II: PC41400_06620, PC41400_13835, fabF.
Step 7: 3-Ketopimeloyl-[acp] methyl ester => 3-Hydroxypimeloyl-[acp] methyl ester. 3-Ketopimeloyl-[acp] methyl ester + NADPH + H+ <=> 3-Hydroxypimeloyl-[acp] methyl ester + NADP+ (R10120, EC 1.1.1.100). Catalysed by 3-oxoacyl-[acyl-carrier protein] reductase: PC41400_01255, PC41400_01385, PC41400_01460, PC41400_06635, PC41400_09525, PC41400_15425, PC41400_15995, PC41400_16095, PC41400_19580, PC41400_21100, PC41400_21895, fabG.
Step 8: 3-Hydroxypimeloyl-[acp] methyl ester => Enoylpimeloyl-[acp] methyl ester. 3-Hydroxypimeloyl-[acp] methyl ester <=> Enoylpimeloyl-[acp] methyl ester + H2O (R10121, EC 4.2.1.59). Catalysed by 3-hydroxyacyl-[acyl-carrier-protein] dehydratase: fabZ, PC41400_06540, PC41400_06545.
Step 9: Enoylpimeloyl-[acp] methyl ester => Pimeloyl-[acyl-carrier protein] methyl ester. Enoylpimeloyl-[acp] methyl ester + NADPH + H+ <=> Pimeloyl-[acyl-carrier protein] methyl ester + NADP+ (R10122, EC 1.3.1.10). Catalysed by enoyl-[acyl-carrier protein] reductase I: PC41400_27540.
Step 10: Pimeloyl-[acyl-carrier protein] methyl ester => Pimeloyl-[acyl-carrier protein]. Pimeloyl-[acyl-carrier protein] methyl ester + H2O <=> Pimeloyl-[acyl-carrier protein] + Methanol (R09725, EC 3.1.1.85). Catalysed by pimeloyl-[acyl-carrier protein] methyl ester esterase: PC41400_15350.

[Biotin biosynthesis, pimeloyl-ACP/CoA => biotin (module M00123, complete in this genome)]
Step 1: Pimeloyl-[acyl-carrier protein] => 8-Amino-7-oxononanoate. Pimeloyl-[acyl-carrier protein] + L-Alanine <=> 8-Amino-7-oxononanoate + Acyl-carrier protein + CO2 (R10124, EC 2.3.1.47). Catalysed by 8-amino-7-oxononanoate synthase: bioF (PC41400_15355).
Step 2: New starting compound: Pimeloyl-CoA => 8-Amino-7-oxononanoate. Pimeloyl-CoA + L-Alanine <=> 8-Amino-7-oxononanoate + CoA + CO2 (R03210, EC 2.3.1.47). Catalysed by 8-amino-7-oxononanoate synthase: bioF.
Step 3: 8-Amino-7-oxononanoate => 7,8-Diaminononanoate. S-Adenosyl-L-methionine + 8-Amino-7-oxononanoate <=> S-Adenosyl-4-methylthio-2-oxobutanoate + 7,8-Diaminononanoate (R03231, EC 2.6.1.62). Catalysed by adenosylmethionine---8-amino-7-oxononanoate aminotransferase: PC41400_15365.
Step 4: 7,8-Diaminononanoate => Dethiobiotin. ATP + 7,8-Diaminononanoate + CO2 <=> ADP + Orthophosphate + Dethiobiotin (R03182, EC 6.3.3.3). Catalysed by dethiobiotin synthetase: bioD (PC41400_15360).
Step 5: Dethiobiotin => Biotin. Dethiobiotin + Sulfur donor + 2 S-Adenosyl-L-methionine + 2 e- + 2 H+ <=> Biotin + 2 L-Methionine + 2 5'-Deoxyadenosine (R01078, EC 2.8.1.6). Catalysed by biotin synthase: PC41400_27505.

[Further reactions]
8-Amino-7-(carboxyamino)nonanoate => Dethiobiotin. 8-Amino-7-(carboxyamino)nonanoate + ATP <=> Dethiobiotin + ADP + Orthophosphate (R12934, EC 6.3.3.3). Catalysed by dethiobiotin synthetase: bioD.
Biotin => Biotinyl-5'-AMP. ATP + Biotin <=> Diphosphate + Biotinyl-5'-AMP (R01074, EC 6.3.4.15). Catalysed by BirA family transcriptional regulator, biotin operon repressor / biotin---[acetyl-CoA-carboxylase] ligase: PC41400_11960.
Biotinyl-5'-AMP => Holo-[carboxylase]. Biotinyl-5'-AMP + Apo-[carboxylase] <=> AMP + Holo-[carboxylase] (R05145, EC 6.3.4.15). Catalysed by BirA family transcriptional regulator, biotin operon repressor / biotin---[acetyl-CoA-carboxylase] ligase: PC41400_11960.

[Modules complete in this genome]
Biotin biosynthesis, pimeloyl-ACP/CoA => biotin (M00123)
Pimeloyl-ACP biosynthesis, BioC-BioH pathway, malonyl-ACP => pimeloyl-ACP (M00572)
